Sec pathway in Woronichinia naegeliana WA131

Genome GCA_025370055.1 (Cyanobacteriota); 6 of 9 orthologous groups present.

- SecA, Preprotein translocase subunit SecA (COG0653): KA717_17460 (UXE64140.1, 928 aa)
- SecE, Preprotein translocase subunit SecE (COG0690): KA717_28665 (UXE64804.1, 68 aa)
- SecY, Preprotein translocase subunit SecY (COG0201): KA717_29105 (UXE59761.1, 442 aa)
- Srp, Signal recognition particle GTPase Srp/Ffh (COG0541): KA717_09870 (UXE62965.1, 488 aa)
- FtsY, Signal recognition particle GTPase FtsY (COG0552): KA717_08345 (UXE62723.1, 487 aa)
- YidC, Membrane protein insertase Oxa1/YidC/SpoIIIJ (COG0706): KA717_03060 (UXE61924.1, 384 aa)
Not found in this genome: SecB (COG1952), SecG (COG1314), Oxa1 (COG1422)
